Organism: Plasmodium ovale. Proteins placed by automatic annotation (unreviewed entries).

Other members. Genes: PIAS (POCGH01_11019900, A0A1D3TIX1), PocGH01_12063600 (POCGH01_12063600, A0A1D3TLC5), UBA2 (POCGH01_14062600, A0A1D3UAL2)

Pathway: protein sumoylation (protein modification) in Plasmodium ovale.
